Pathway: Pentose and glucuronate interconversions - Comamonas flocculans
KEGG pathway cof00040
Organism: Comamonas flocculans (Prokaryotes > Bacteria > Betaproteobacteria > Comamonas)
Genes are placed on KEGG's reference pathway by orthology. The organism may not use every step.
Class: Metabolism > Carbohydrate metabolism

[Reactions]
  D-Glucose 1-phosphate => UDP-glucose. UTP + D-Glucose 1-phosphate <=> Diphosphate + UDP-glucose (R00289, EC 2.7.7.9). Catalysed by UTP--glucose-1-phosphate uridylyltransferase: galU (FOZ74_00510).
  D-Ribulose 5-phosphate <=> D-Xylulose 5-phosphate (R01529, EC 5.1.3.1). Catalysed by ribulose-phosphate 3-epimerase: FOZ74_08750.
